A KEGG organism pathway
Organism: Zea mays (maize) (Eukaryotes > Plants > Monocots > Grass family)
The steps and any description are KEGG's general ones. This genome's genes are matched to them by orthology.

[Interactions and regulation (reference wiring, genes placed by orthology)]
  100273772 [YKT6]/100282605 [YKT6]/100284621 [YKT6] activates the complex of 100191695 [VTI1] group (100191695 [VTI1], 100192626 [VTI1], 100280807 [VTI1], 111589783 [VTI1]) + 100193337 [SYP5]/100217094 [SYP5].
  100276126 [SFT1]/100382407 [SFT1] activates the complex of 100273772 [YKT6]/100282605 [YKT6]/100284621 [YKT6] + 100282420 [GOSR1]/100284712 [GOSR1]/100284783 [GOSR1] + 100192511 [STX5]/100283387 [STX5].
  100284212 [BET1]/100285054 [BET1] activates the complex of 100272807 [SEC22]/103644161 [SEC22] + 100283881 [GOSR2] + 100192511 [STX5]/100283387 [STX5].
  100272807 [SEC22]/103644161 [SEC22] activates the complex of 100283594 [SEC20]/100284137 [SEC20] + 100282041 [USE1]/100285634 [USE1] + 100193453 [STX18]/100280225 [STX18].

[Genes]
  100191311: uncharacterized protein LOC100191311 [K08489]
  100191650: uncharacterized protein LOC100191650 [K08515]
  100191695: uncharacterized protein LOC100191695 [K08493]
  100192511: Syntaxin 32 [K08490]
  100192536: Syntaxin 43 [K08489]
  100192626: uncharacterized protein LOC100192626 [K08493]
  100193337: Syntaxin-51 [K08503]
  100193419: uncharacterized protein LOC100193419 [K08515]
  100193453: uncharacterized protein LOC100193453 [K08492]
  100193599: uncharacterized protein LOC100193599 [K08515]
  100216858: putative vesicle-associated membrane protein family protein [K08515]
  100217094: SNARE domain containing protein [K08503]
  100272623: putative vesicle-associated membrane protein family protein [K08515]
  100272807: uncharacterized protein LOC100272807 [K08517]
  100273772: uncharacterized protein LOC100273772 [K08516]
  100273880: uncharacterized protein LOC100273880 [K08500]
  100276126: uncharacterized protein LOC100276126 [K08505]
  100280225: Syntaxin 81 [K08492]
  100280807: vesicle transport v-SNARE 13 [K08493]
  100282041: cation cation antiporter [K08507]
  100282409: vesicle-associated membrane protein 725 [K08515]
  100282420: golgi SNARE 12 protein [K08495]
  100282605: VAMP-like protein YKT62 [K08516]
  100282952: vesicle-associated membrane protein 725 [K08515]
  100283000: syntaxin 132 [K08486]
  100283387: syntaxin 32 [K08490]
  100283494: vesicle-associated membrane protein 714 [K08515]
  100283594: uncharacterized protein LOC100283594 [K08497]
  100283626: syntaxin-related protein KNOLLE [K08486]
  100283631: uncharacterized protein LOC100283631 [K08506]
  100283881: uncharacterized protein LOC100283881 [K08496]
  100283894: vesicle-associated membrane protein 724 [K08515]
  100284137: sec20 family protein [K08497]
  100284212: uncharacterized protein LOC100284212 [K08504]
  100284409: syntaxin 121 [K08486]
  100284621: VAMP-like protein YKT62 [K08516]
  100284712: golgi SNARE 12 protein [K08495]
  100284783: golgi SNARE 12 protein [K08495]
  100285054: BET1 [K08504]
  100285634: cation cation antiporter [K08507]
  100285646: syntaxin 132 [K08486]
  100382407: uncharacterized protein LOC100382407 [K08505]
  100384255: uncharacterized protein LOC100384255 [K08486]
  103625801: vesicle-associated membrane protein 721 [K08515]
  103625904: syntaxin-related protein KNOLLE [K08486]
  103629800: syntaxin-124 [K08486]
  103631763: putative vesicle-associated membrane protein 726 isoform X2 [K08515]
  103633246: putative syntaxin-131 [K08486]
  103638675: syntaxin-124 [K08486]
  103639462: syntaxin-61 [K08500]
  103639584: putative vesicle-associated membrane protein 726 isoform X1 [K08515]
  103641011: vesicle-associated membrane protein 721 isoform X1 [K08515]
  103644161: 25.3 kDa vesicle transport protein [K08517]
  103654811: syntaxin-124 [K08486]
  111589783: protein claret segregational [K08493]

This pathway is SNARE interactions in vesicular transport - Zea mays (maize).
KEGG pathway zma04130
Class: Genetic Information Processing > Folding, sorting and degradation
